CTP biosynthesis via salvage pathway in Paenibacillus antarcticus

Class: Pyrimidine metabolism. Proteins placed by automatic annotation (unreviewed entries).

Sub-pathway: CTP from cytidine
Step 1 of 3: uridine/cytidine kinase (EC 2.7.1.48). Genes: udk (PBAT_15060, A0A168MP36)
  cytidine + ATP = CMP + ADP + H(+) [RHEA:24674]
  uridine + ATP = UMP + ADP + H(+) [RHEA:16825]
